Pathway: Inositol phosphate metabolism - Streptomyces alboflavus
KEGG pathway salf00562
Organism: Streptomyces alboflavus (Prokaryotes > Bacteria > Actinomycetota > Streptomyces)
Projected from a reference pathway through KEGG orthologs, so not all of it need apply to this organism.
Class: Metabolism > Carbohydrate metabolism

[Reactions]
* 1D-myo-Inositol 3-phosphate => myo-Inositol. 1D-myo-Inositol 3-phosphate + H2O <=> myo-Inositol + Orthophosphate (R01187, EC 3.1.3.25). Catalysed by myo-inositol-1(or 4)-monophosphatase: SMD44_06489, SMD44_08568.
* 1-Phosphatidyl-D-myo-inositol => Inositol 1-phosphate. 1-Phosphatidyl-D-myo-inositol + H2O <=> Inositol 1-phosphate + 1,2-Diacyl-sn-glycerol (R03332, EC 3.1.4.3). Catalysed by phospholipase C: plcC (SMD44_06112).
* Inositol 1-phosphate => myo-Inositol. Inositol 1-phosphate + H2O <=> myo-Inositol + Orthophosphate (R01185, EC 3.1.3.25). Catalysed by myo-inositol-1(or 4)-monophosphatase: SMD44_06489, SMD44_08568.
* 1D-myo-Inositol 3-phosphate => 1-Phosphatidyl-1D-myo-inositol 3-phosphate. 1D-myo-Inositol 3-phosphate + CDP-diacylglycerol <=> 1-Phosphatidyl-1D-myo-inositol 3-phosphate + CMP (R13328, EC 2.7.8.-). Catalysed by phosphatidylinositol phosphate synthase: SMD44_01567.
* myo-Inositol 4-phosphate => myo-Inositol. myo-Inositol 4-phosphate + H2O <=> myo-Inositol + Orthophosphate (R01186, EC 3.1.3.25). Catalysed by myo-inositol-1(or 4)-monophosphatase: SMD44_06489, SMD44_08568.
* Phytic acid => D-myo-Inositol 1,2,4,5,6-pentakisphosphate. Phytic acid + H2O <=> D-myo-Inositol 1,2,4,5,6-pentakisphosphate + Orthophosphate (R03371, EC 3.1.3.8). Catalysed by 3-phytase: SMD44_01315, SMD44_08654.
* D-Glucose 6-phosphate <=> 1D-myo-Inositol 3-phosphate (R07324, EC 5.5.1.4). Catalysed by myo-inositol-1-phosphate synthase: SMD44_04309, SMD44_07140.
